Pathway: Riboflavin metabolism - Chondrus crispus (carragheen)
KEGG pathway ccp00740
Organism: Chondrus crispus (carragheen) (Eukaryotes > Plants > Red algae > Florideophyceae)
Derived from the reference map by orthology, which does not show that the pathway is active here.
Only part of this genome's gene assignments is listed here.
Class: Metabolism > Metabolism of cofactors and vitamins

[Riboflavin biosynthesis, fungi, GTP => riboflavin/FMN/FAD (module M00911, partly present)]
1. GTP => 2,5-Diamino-6-(5-phospho-D-ribosylamino)pyrimidin-4(3H)-one. GTP + 4 H2O <=> Formate + 2,5-Diamino-6-(5-phospho-D-ribosylamino)pyrimidin-4(3H)-one + 2 Orthophosphate (R00425, EC 3.5.4.25). Catalysed by 3,4-dihydroxy 2-butanone 4-phosphate synthase / GTP cyclohydrolase II: CHC_T00001056001.
2. 2,5-Diamino-6-(5-phospho-D-ribosylamino)pyrimidin-4(3H)-one => 2,5-Diamino-6-(5-phospho-D-ribitylamino)pyrimidin-4(3H)-one. 2,5-Diamino-6-(5-phospho-D-ribosylamino)pyrimidin-4(3H)-one + NADH + H+ <=> 2,5-Diamino-6-(5-phospho-D-ribitylamino)pyrimidin-4(3H)-one + NAD+ (R09375, EC 1.1.1.302). Catalysed by 2,5-diamino-6-(ribosylamino)-4(3H)-pyrimidinone 5'-phosphate reductase: CHC_T00006214001. Alternatively: 2,5-Diamino-6-(5-phospho-D-ribosylamino)pyrimidin-4(3H)-one + NADPH + H+ <=> 2,5-Diamino-6-(5-phospho-D-ribitylamino)pyrimidin-4(3H)-one + NADP+ (R09376, EC 1.1.1.302). Catalysed by 2,5-diamino-6-(ribosylamino)-4(3H)-pyrimidinone 5'-phosphate reductase: CHC_T00006214001.
3. 2,5-Diamino-6-(5-phospho-D-ribitylamino)pyrimidin-4(3H)-one => 5-Amino-6-(5'-phospho-D-ribitylamino)uracil. Reaction R09377.
4. 5-Amino-6-(5'-phospho-D-ribitylamino)uracil => 5-Amino-6-(1-D-ribitylamino)uracil. Reaction R07280.
5. New starting compound: D-Ribulose 5-phosphate => L-3,4-Dihydroxybutan-2-one 4-phosphate. D-Ribulose 5-phosphate <=> L-3,4-Dihydroxybutan-2-one 4-phosphate + Formate (R07281, EC 4.1.99.12). Catalysed by 3,4-dihydroxy 2-butanone 4-phosphate synthase / GTP cyclohydrolase II: CHC_T00001056001.
6. 5-Amino-6-(1-D-ribitylamino)uracil + L-3,4-Dihydroxybutan-2-one 4-phosphate => 6,7-Dimethyl-8-(D-ribityl)lumazine. 5-Amino-6-(1-D-ribitylamino)uracil + L-3,4-Dihydroxybutan-2-one 4-phosphate <=> 6,7-Dimethyl-8-(D-ribityl)lumazine + 2 H2O + Orthophosphate (R04457, EC 2.5.1.78). Catalysed by 6,7-dimethyl-8-ribityllumazine synthase: CHC_T00007345001.
7. 6,7-Dimethyl-8-(D-ribityl)lumazine => Riboflavin. 2 6,7-Dimethyl-8-(D-ribityl)lumazine <=> Riboflavin + 5-Amino-6-(1-D-ribitylamino)uracil (R00066, EC 2.5.1.9). Catalysed by riboflavin synthase: CHC_T00004285001.
8. Riboflavin => FMN. ATP + Riboflavin <=> ADP + FMN (R00549, EC 2.7.1.26). Catalysed by riboflavin kinase: CHC_T00002338001.
9. FMN => FAD. Reaction R00161.

[Further reactions]
* FMN => Riboflavin. FMN + H2O <=> Riboflavin + Orthophosphate (R00548, EC 3.1.3.2). Catalysed by tartrate-resistant acid phosphatase type 5: CHC_T00005741001; lysosomal acid phosphatase: CHC_T00002031001.
